# Propanoate metabolism - Candidatus Velamenicoccus archaeovorus
KEGG pathway vai00640
Organism: Candidatus Velamenicoccus archaeovorus (Prokaryotes > Bacteria > Omnitrophota > Velamenicoccus)
Projected from a reference pathway through KEGG orthologs, so not all of it need apply to this organism.
Class: Metabolism > Carbohydrate metabolism

[Reactions]
* Propanoyl-CoA => 2-Oxobutanoate. 2 Oxidized ferredoxin + 2-Oxobutanoate + CoA <=> 2 Reduced ferredoxin + Propanoyl-CoA + CO2 + 2 H+ (R01199, EC 1.2.7.1). Catalysed by pyruvate ferredoxin oxidoreductase alpha subunit: porA (BU251_00535); pyruvate ferredoxin oxidoreductase beta subunit: BU251_00540; pyruvate ferredoxin oxidoreductase delta subunit: BU251_00530; pyruvate ferredoxin oxidoreductase gamma subunit: BU251_00525.
* Propanoyl phosphate <=> Propanoyl-CoA. Propanoyl-CoA + Orthophosphate <=> Propanoyl phosphate + CoA (R00921, EC 2.3.1.8). Catalysed by phosphate acetyltransferase: BU251_02100.
* Enzyme N6-(dihydrolipoyl)lysine => Enzyme N6-(lipoyl)lysine. Enzyme N6-(dihydrolipoyl)lysine + NAD+ <=> Enzyme N6-(lipoyl)lysine + NADH + H+ (R07618, EC 1.8.1.4). Catalysed by dihydrolipoyl dehydrogenase: BU251_03265.
* Propanoate <=> Propanoyl phosphate. ATP + Propanoate <=> ADP + Propanoyl phosphate (R01353, EC 2.7.2.1). Catalysed by acetate kinase: BU251_02105.
* Acetyl-CoA => Malonyl-CoA. ATP + Acetyl-CoA + HCO3- <=> ADP + Orthophosphate + Malonyl-CoA (R00742, EC 6.4.1.2). Catalysed by acetyl-CoA carboxylase, biotin carboxylase subunit: BU251_03800; acetyl-CoA carboxylase carboxyl transferase subunit alpha: BU251_07950; acetyl-CoA carboxylase carboxyl transferase subunit beta: BU251_02955; acetyl-CoA carboxylase biotin carboxyl carrier protein: BU251_03805.

[Compounds on the reference map, across all species]
Acetyl-CoA; Succinate; Thiamin diphosphate; Malonyl-CoA; Succinyl-CoA; beta-Alanine; Propanoyl-CoA; 2-Oxobutanoate; Glycerone phosphate; Propanoate; (S)-Lactate; 3-Oxopropanoate; (S)-Lactaldehyde; Propanal; Acrylic acid; Methylglyoxal; Propane-1,2-diol; (S)-Methylmalonyl-CoA; Propynoate; Lactoyl-CoA; Propenoyl-CoA; 3-Hydroxypropanoate; (R)-Methylmalonyl-CoA; Methylmalonate; 2-Methylcitrate; beta-Alanyl-CoA; Propanoyl phosphate; (Z)-But-2-ene-1,2,3-tricarboxylate; (2S,3R)-3-Hydroxybutane-1,2,3-tricarboxylate; Hydroxyacetone; 3-Hydroxypropionyl-CoA; Propane-1-ol; Propionyladenylate; 2-Hydroxybutanoic acid; 3-Oxopropionyl-CoA; (S)-Methylmalonate semialdehyde; Enzyme N6-(lipoyl)lysine; Enzyme N6-(dihydrolipoyl)lysine; 2-(alpha-Hydroxypropyl)thiamine diphosphate; Enzyme N6-(S-propyldihydrolipoyl)lysine; 2-Methyl-trans-aconitate

[Related pathways]
* Glycolysis / Gluconeogenesis; Citrate cycle (TCA cycle); Glycine, serine and threonine metabolism; Cysteine and methionine metabolism; Valine, leucine and isoleucine degradation; beta-Alanine metabolism; Pyruvate metabolism; C5-Branched dibasic acid metabolism; Pantothenate and CoA biosynthesis
